Pathway: Aminoacyl-tRNA biosynthesis - Variovorax sp. PMC12
KEGG pathway vam00970
Organism: Variovorax sp. PMC12 (Prokaryotes > Bacteria > Betaproteobacteria > Variovorax)
Projected from a reference pathway through KEGG orthologs, so not all of it need apply to this organism.
Class: Genetic Information Processing > Translation

## Reactions
L-Tyrosine => L-Tyrosyl-tRNA(Tyr). ATP + L-Tyrosine + tRNA(Tyr) <=> AMP + Diphosphate + L-Tyrosyl-tRNA(Tyr) (R02918, EC 6.1.1.1). Catalysed by tyrosyl-tRNA synthetase: C4F17_22730.
L-Alanine => L-Alanyl-tRNA. ATP + L-Alanine + tRNA(Ala) <=> AMP + Diphosphate + L-Alanyl-tRNA (R03038, EC 6.1.1.7). Catalysed by alanyl-tRNA synthetase: C4F17_07980.
L-Arginine => L-Arginyl-tRNA(Arg). ATP + L-Arginine + tRNA(Arg) <=> AMP + Diphosphate + L-Arginyl-tRNA(Arg) (R03646, EC 6.1.1.19). Catalysed by arginyl-tRNA synthetase: C4F17_16395.
L-Asparaginyl-tRNA(Asn) => L-Aspartyl-tRNA(Asn). L-Asparaginyl-tRNA(Asn) + L-Glutamate + Orthophosphate + ADP <=> L-Aspartyl-tRNA(Asn) + L-Glutamine + ATP + H2O (R04212, EC 6.3.5.6). Catalysed by aspartyl-tRNA(Asn)/glutamyl-tRNA(Gln) amidotransferase subunit A: C4F17_06620, C4F17_10310, C4F17_11730, C4F17_17365, C4F17_18155, C4F17_23950, C4F17_30435; aspartyl-tRNA(Asn)/glutamyl-tRNA(Gln) amidotransferase subunit B: gatB (C4F17_17370); aspartyl-tRNA(Asn)/glutamyl-tRNA(Gln) amidotransferase subunit C: C4F17_17360.
L-Cysteine => L-Cysteinyl-tRNA(Cys). ATP + L-Cysteine + tRNA(Cys) <=> AMP + Diphosphate + L-Cysteinyl-tRNA(Cys) (R03650, EC 6.1.1.16). Catalysed by cysteinyl-tRNA synthetase: C4F17_07595.
L-Glutamine => Glutaminyl-tRNA. ATP + L-Glutamine + tRNA(Gln) <=> AMP + Diphosphate + Glutaminyl-tRNA (R03652, EC 6.1.1.18). Catalysed by glutaminyl-tRNA synthetase: C4F17_09445.
Glutaminyl-tRNA => L-Glutamyl-tRNA(Gln). Glutaminyl-tRNA + L-Glutamate + Orthophosphate + ADP <=> L-Glutamyl-tRNA(Gln) + L-Glutamine + ATP + H2O (R03905, EC 6.3.5.7). Catalysed by aspartyl-tRNA(Asn)/glutamyl-tRNA(Gln) amidotransferase subunit A: C4F17_06620, C4F17_10310, C4F17_11730, C4F17_17365, C4F17_18155, C4F17_23950, C4F17_30435; aspartyl-tRNA(Asn)/glutamyl-tRNA(Gln) amidotransferase subunit B: gatB; aspartyl-tRNA(Asn)/glutamyl-tRNA(Gln) amidotransferase subunit C: C4F17_17360.
Glycine => Glycyl-tRNA(Gly). ATP + Glycine + tRNA(Gly) <=> AMP + Diphosphate + Glycyl-tRNA(Gly) (R03654, EC 6.1.1.14). Catalysed by glycyl-tRNA synthetase alpha chain: glyQ (C4F17_22330); glycyl-tRNA synthetase beta chain: C4F17_22335.
L-Histidine => L-Histidyl-tRNA(His). ATP + L-Histidine + tRNA(His) <=> AMP + Diphosphate + L-Histidyl-tRNA(His) (R03655, EC 6.1.1.21). Catalysed by histidyl-tRNA synthetase: C4F17_03050.
L-Isoleucine => L-Isoleucyl-tRNA(Ile). ATP + L-Isoleucine + tRNA(Ile) <=> AMP + Diphosphate + L-Isoleucyl-tRNA(Ile) (R03656, EC 6.1.1.5). Catalysed by isoleucyl-tRNA synthetase: C4F17_12630.
L-Leucine => L-Leucyl-tRNA. ATP + L-Leucine + tRNA(Leu) <=> AMP + Diphosphate + L-Leucyl-tRNA (R03657, EC 6.1.1.4). Catalysed by leucyl-tRNA synthetase: C4F17_16560.
L-Lysine => L-Lysyl-tRNA. ATP + L-Lysine + tRNA(Lys) <=> AMP + Diphosphate + L-Lysyl-tRNA (R03658, EC 6.1.1.6). Catalysed by lysyl-tRNA synthetase, class II: lysS (C4F17_11365).
L-Methionine => L-Methionyl-tRNA. ATP + L-Methionine + tRNA(Met) <=> AMP + Diphosphate + L-Methionyl-tRNA (R03659, EC 6.1.1.10). Catalysed by methionyl-tRNA synthetase: C4F17_25175.
L-Methionyl-tRNA + 10-Formyltetrahydrofolate <=> Tetrahydrofolate + N-Formylmethionyl-tRNA (R03940, EC 2.1.2.9). Catalysed by methionyl-tRNA formyltransferase: C4F17_20100.
L-Phenylalanine => L-Phenylalanyl-tRNA(Phe). ATP + L-Phenylalanine + tRNA(Phe) <=> AMP + Diphosphate + L-Phenylalanyl-tRNA(Phe) (R03660, EC 6.1.1.20). Catalysed by phenylalanyl-tRNA synthetase alpha chain: C4F17_08475; phenylalanyl-tRNA synthetase beta chain: C4F17_08470.
L-Proline => L-Prolyl-tRNA(Pro). ATP + L-Proline + tRNA(Pro) <=> AMP + Diphosphate + L-Prolyl-tRNA(Pro) (R03661, EC 6.1.1.15). Catalysed by prolyl-tRNA synthetase: C4F17_24835.
L-Serine => L-Seryl-tRNA(Ser). ATP + L-Serine + tRNA(Ser) <=> AMP + Diphosphate + L-Seryl-tRNA(Ser) (R03662, EC 6.1.1.11). Catalysed by seryl-tRNA synthetase: C4F17_25550.
L-Threonine => L-Threonyl-tRNA(Thr). ATP + L-Threonine + tRNA(Thr) <=> AMP + Diphosphate + L-Threonyl-tRNA(Thr) (R03663, EC 6.1.1.3). Catalysed by threonyl-tRNA synthetase: C4F17_08495.
L-Tryptophan => L-Tryptophanyl-tRNA(Trp). ATP + L-Tryptophan + tRNA(Trp) <=> AMP + Diphosphate + L-Tryptophanyl-tRNA(Trp) (R03664, EC 6.1.1.2). Catalysed by tryptophanyl-tRNA synthetase: C4F17_25940.
L-Valine => L-Valyl-tRNA(Val). ATP + L-Valine + tRNA(Val) <=> AMP + Diphosphate + L-Valyl-tRNA(Val) (R03665, EC 6.1.1.9). Catalysed by valyl-tRNA synthetase: C4F17_12060.
L-Aspartate => L-Aspartyl-tRNA(Asp). tRNA(Asp) + L-Aspartate + ATP <=> L-Aspartyl-tRNA(Asp) + Diphosphate + AMP (R05577, EC 6.1.1.12). Catalysed by aspartyl-tRNA synthetase: C4F17_24995.
L-Glutamate => L-Glutamyl-tRNA(Glu). tRNA(Glu) + L-Glutamate + ATP <=> L-Glutamyl-tRNA(Glu) + Diphosphate + AMP (R05578, EC 6.1.1.17). Catalysed by glutamyl-tRNA synthetase: C4F17_26565.
L-Serine => L-Seryl-tRNA(Sec). ATP + L-Serine + tRNA(Sec) <=> AMP + Diphosphate + L-Seryl-tRNA(Sec) (R08218, EC 6.1.1.11). Catalysed by seryl-tRNA synthetase: C4F17_25550.
L-Seryl-tRNA(Sec) => L-Selenocysteinyl-tRNA(Sec). L-Seryl-tRNA(Sec) + Selenophosphoric acid <=> L-Selenocysteinyl-tRNA(Sec) + Orthophosphate (R08219, EC 2.9.1.1). Catalysed by L-seryl-tRNA(Ser) seleniumtransferase: C4F17_25345.

## Other genes on the map
C4F17_02030: tRNA-Ala [K14218]
C4F17_10775: tRNA-Ala [K14218]
C4F17_18125: tRNA-Ala [K14218]
C4F17_22185: tRNA-Ala [K14218]
C4F17_26570: tRNA-Ala [K14218]
C4F17_03390: tRNA-Arg [K14219]
C4F17_10820: tRNA-Arg [K14219]
C4F17_21815: tRNA-Arg [K14219]
C4F17_23240: tRNA-Arg [K14219]
C4F17_24110: tRNA-Arg [K14219]
C4F17_24115: tRNA-Arg [K14219]
C4F17_03895: tRNA-Asn [K14220]
C4F17_03900: tRNA-Asn [K14220]
C4F17_26580: tRNA-Asp [K14221]
C4F17_07320: tRNA-Cys [K14222]
C4F17_24010: tRNA-Gln [K14223]
C4F17_26575: tRNA-Glu [K14224]
C4F17_07325: tRNA-Gly [K14225]
C4F17_08055: tRNA-Gly [K14225]
C4F17_15830: tRNA-Gly [K14225]
C4F17_18525: tRNA-Gly [K14225]
C4F17_00395: tRNA-His [K14226]
C4F17_10810: tRNA-His [K14226]
C4F17_02025: tRNA-Ile [K14227]
C4F17_18130: tRNA-Ile [K14227]
C4F17_22180: tRNA-Ile [K14227]
C4F17_06650: tRNA-Leu [K14228]
C4F17_06655: tRNA-Leu [K14228]
C4F17_07070: tRNA-Leu [K14228]
C4F17_07355: tRNA-Leu [K14228]
C4F17_08880: tRNA-Leu [K14228]
C4F17_12085: tRNA-Leu [K14228]
C4F17_06115: tRNA-Lys [K14229]
C4F17_10785: tRNA-Lys [K14229]
C4F17_20480: tRNA-Met [K14230]
C4F17_22950: tRNA-Met [K14230]
C4F17_24065: tRNA-Met [K14230]
C4F17_26875: tRNA-Met [K14230]
C4F17_15745: tRNA-Phe [K14231]
C4F17_03385: tRNA-Pro [K14232]
C4F17_08455: tRNA-Pro [K14232]
C4F17_24795: tRNA-Pro [K14232]
C4F17_05910: tRNA-Ser [K14233]
C4F17_07570: tRNA-Ser [K14233]
C4F17_24170: tRNA-Ser [K14233]
C4F17_25555: tRNA-Ser [K14233]
C4F17_13090: tRNA-Thr [K14234]
C4F17_15825: tRNA-Thr [K14234]
C4F17_26405: tRNA-Thr [K14234]
C4F17_15815: tRNA-Trp [K14235]
C4F17_15835: tRNA-Tyr [K14236]
C4F17_00365: tRNA-Val [K14237]
C4F17_02855: tRNA-Val [K14237]
C4F17_06675: tRNA-Val [K14237]
C4F17_25335: tRNA-Sec [K14238]
